One subsystem of EMBL GEMs Alicycliphilus denitrificans K601, a genome-scale metabolic model of Alicycliphilus denitrificans K601: 16 reactions and 20 genes.
The model file names no subsystems; reactions are grouped by the subsystem or pathway that their identifiers have in BiGG, VMH, KEGG or MetaCyc, so a group may be only a fragment of its pathway.

1. Allantoate amidinohydrolase  reversible, EC 3.5.3.4
   Allantoate + H2O ⇌ (-)-Ureidoglycolate + Urea  (cytosol)

2. Phosphoribosylpyrophosphate synthetase, EC 2.7.6.1
   ATP + Alpha-D-Ribose 5-phosphate ⇌ AMP + H+ + 5-Phospho-alpha-D-ribose 1-diphosphate  (cytosol)
   Genes: WP_013517869.1 or WP_013722291.1 or WP_013722688.1

3. ATP phosphoribosyltransferase, EC 2.4.2.17
   ATP + 5-Phospho-alpha-D-ribose 1-diphosphate → Diphosphate + 1-(5-Phosphoribosyl)-ATP  (cytosol)
   Genes: WP_013517766.1

4. Phosphoribosyl-ATP pyrophosphatase, EC 3.6.1.31
   H2O + 1-(5-Phosphoribosyl)-ATP → H+ + Diphosphate + 1-(5-Phosphoribosyl)-AMP  (cytosol)
   Genes: WP_013517783.1

5. Phosphoribosyl-AMP cyclohydrolase, EC 3.5.4.19
   H2O + 1-(5-Phosphoribosyl)-AMP → 1-(5-Phosphoribosyl)-5-[(5-phosphoribosylamino)methylideneamino]imidazole-4-carboxamide  (cytosol)
   Genes: WP_013517782.1

6. 1-(5-phosphoribosyl)-5-[(5-phosphoribosylamino)methylideneamino)imidazole-4-carboxamide isomerase, EC 5.3.1.16
   1-(5-Phosphoribosyl)-5-[(5-phosphoribosylamino)methylideneamino]imidazole-4-carboxamide ⇌ 5-[(5-phospho-1-deoxyribulos-1-ylamino)methylideneamino]-1-(5-phosphoribosyl)imidazole-4-carboxamide  (cytosol)
   Genes: WP_013517773.1

7. Imidazole-glycerol-3-phosphate synthase, EC 4.1.3.-
   L-Glutamine + 5-[(5-phospho-1-deoxyribulos-1-ylamino)methylideneamino]-1-(5-phosphoribosyl)imidazole-4-carboxamide → 5-Amino-1-(5-Phospho-D-ribosyl)imidazole-4-carboxamide + D-erythro-1-(Imidazol-4-yl)glycerol 3-phosphate + L-Glutamate + H+  (cytosol)
   Genes: WP_013517772.1 and WP_013517781.1

8. Imidazoleglycerol-phosphate dehydratase, EC 4.2.1.19
   D-erythro-1-(Imidazol-4-yl)glycerol 3-phosphate → H2O + 3-(Imidazol-4-yl)-2-oxopropyl phosphate  (cytosol)
   Genes: WP_013517771.1

9. Histidinol-phosphate transaminase, EC 2.6.1.9
   L-Glutamate + 3-(Imidazol-4-yl)-2-oxopropyl phosphate → 2-Oxoglutarate + L-Histidinol phosphate  (cytosol)
   Genes: WP_013518089.1 or WP_013721469.1

10. Histidinol-phosphatase, EC 3.1.3.15
   H2O + L-Histidinol phosphate → L-Histidinol + Phosphate  (cytosol)
   Genes: WP_013517530.1

11. Histidinol dehydrogenase, EC 1.1.1.23
   H2O + L-Histidinol + 2 NAD+ → 3 H+ + L-Histidine + 2 NADH  (cytosol)
   Genes: WP_013517767.1 or WP_013722206.1

12. Histidase r, EC 4.3.1.3
   L-Histidine → Ammonium + Urocanate  (cytosol)
   Genes: WP_013721821.1

13. Urocanase, EC 4.2.1.49
   H2O + Urocanate → 4-Imidazolone-5-propanoate  (cytosol)
   Genes: WP_013721823.1

14. Imidazolonepropionase, EC 3.5.2.7
   H2O + 4-Imidazolone-5-propanoate → H+ + N-Formimidoyl-L-glutamate  (cytosol)
   Genes: WP_013519588.1

15. FORGLUIH, EC 3.5.3.13
   2 H+ + H2O + N-Formimidoyl-L-glutamate → Ammonia + N-Formyl-L-glutamate  (cytosol)
   Genes: WP_013721825.1

16. N-Formyl-L-glutamate amidohydrolase, EC 3.5.1.68
   H2O + N-Formyl-L-glutamate → Formate + L-Glutamate + 2 H+  (cytosol)
   Genes: WP_013721826.1

Genes: WP_013517766.1, WP_013721825.1, WP_013721821.1, WP_013517767.1, WP_013722206.1, WP_013517530.1, WP_013518089.1, WP_013721469.1, WP_013517772.1, WP_013517781.1, WP_013517771.1, WP_013519588.1, WP_013721826.1, WP_013517782.1, WP_013517783.1, WP_013517773.1, WP_013517869.1, WP_013722291.1, WP_013722688.1, WP_013721823.1

Subsystem: Histidine metabolism